Glycine biosynthesis in Dethiosulfatarculus sandiegensis

Class: Amino-acid biosynthesis. Proteins placed by automatic annotation (unreviewed entries).

Sub-pathway: glycine from L-serine
Step 1 of 1: glycine hydroxymethyltransferase (EC 2.1.2.1). Genes: glyA (X474_17000, A0A0D2HQJ2)
  (6R)-5,10-methylene-5,6,7,8-tetrahydrofolate + glycine + H2O = (6S)-5,6,7,8-tetrahydrofolate + L-serine [RHEA:15481]
